Ligases: forming carbon-sulfur bonds (EC 6.2) in the metabolic network misc_iNJ661m of Mycobacterium tuberculosis (strain ATCC 25618 / H37Rv)

- OXACOAL (OXACOAL): diphosphate + AMP + oxalyl-CoA <=> CoA + ATP + oxalate [cytoplasm]. EC 6.2.1.8
- Fatty acid CoA ligase octadecanoate (FACOAL180): octadecanoyl-CoA + diphosphate + AMP <=> CoA + ATP + octadecanoate [cytoplasm]. Genes: fadD23 or fadD24. EC 6.2.1.3
- O-succinylbenzoate-CoA ligase (SUCBZL): 2-succinylbenzoate + CoA + ATP => diphosphate + AMP + 2-succinylbenzoyl-CoA [cytoplasm]. Genes: menE. EC 6.2.1.26
- Fatty acid CoA ligase octadecenoate (FACOAL181): (9Z)-octadecenoyl-CoA + diphosphate + AMP <=> CoA + (9Z)-octadecenoate + ATP [cytoplasm]. Genes: fadD23 or fadD24 or tesB1. EC 6.2.1.3
- Succinyl-CoA synthetase (ADP-forming) (SUCOAS): succinyl-CoA + ADP + phosphate <=> CoA + ATP + succinate [cytoplasm]. Genes: sucC and sucD. EC 6.2.1.5
- Fatty-acid--CoA ligase (FACOAL200): eicosanoyl-CoA + diphosphate + AMP <=> CoA + ATP + eicosanoate [cytoplasm]. Genes: fadD23 or fadD24. EC 6.2.1.3
- Acetyl-CoA synthase (propionate) (ACS2): propanoate + CoA + ATP => propanoyl-CoA + diphosphate + AMP [cytoplasm]. Genes: acs. EC 6.2.1.1
- Acetyl-CoA synthetase (ACS): CoA + ATP + acetate => acetyl-CoA + diphosphate + AMP [cytoplasm]. Genes: acs. EC 6.2.1.1
- Fatty acid CoA ligase tetradecanoate (FACOAL140): tetradecanoyl-CoA + diphosphate + AMP <=> CoA + ATP + tetradecanoate [cytoplasm]. Genes: fadD23 or fadD24. EC 6.2.1.3
- Fatty acid CoA ligase hexadecanoate (FACOAL160): hexadecanoate + CoA + ATP <=> hexadecanoyl-CoA + diphosphate + AMP [cytoplasm]. Genes: fadD9 or fadD23 or fadD21 or fadD24. EC 6.2.1.3
- Fatty acid CoA ligase hexadecenoate (FACOAL161): (9Z)-hexadecenoate + CoA + ATP <=> diphosphate + (9Z)-hexadecenoyl-CoA + AMP [cytoplasm]. Genes: fadD23 or fadD24. EC 6.2.1.3
- Fatty-acid--CoA ligase (octanoate) (FACOAL80): octanoyl-CoA + diphosphate + AMP <=> CoA + ATP + octanoate [cytoplasm]. Genes: fadD9 or fadD23 or fadD21 or fadD24. EC 6.2.1.2, 6.2.1.3
- Acyl-[acyl-carrier-protein] synthetase (n-C16:0) (AACPS3): hexadecanoate + ATP + acyl carrier protein => diphosphate + AMP + palmitoyl-[acyl-carrier protein] [cytoplasm]. EC 6.2.1.20
